L-alanine degradation via dehydrogenase pathway in Tsukamurella conjunctivitidis

Class: Amino-acid degradation. Proteins placed by automatic annotation (unreviewed entries).

Sub-pathway: NH(3) and pyruvate from L-alanine
Step 1 of 1: alanine dehydrogenase (EC 1.4.1.1). Genes: ald (FK530_10910, A0A5C5RZY5)
  L-alanine + NAD(+) + H2O = pyruvate + NH4(+) + NADH + H(+) [RHEA:18405]
